C4 acid pathway in Gossypium aridum

Class: Photosynthesis. Proteins placed by automatic annotation (unreviewed entries).

Member: glycine transaminase (EC 2.6.1.4); alanine--glyoxylate transaminase (EC 2.6.1.44). Genes: Goari_024264 (A0A7J8X5K3)
  glycine + 2-oxoglutarate = glyoxylate + L-glutamate [RHEA:14089]
  glyoxylate + L-alanine = glycine + pyruvate [RHEA:24248]
Other members. Genes: Goari_008853 (A0A7J8XVG9)
